Biosynthesis of secondary metabolites in Saccharomyces cerevisiae S288C (part 6 of 7)
Subsystem of ecMitoYeast_batch_w_carriers (mitoYeast-GEM), a genome-scale metabolic model of Saccharomyces cerevisiae S288C. It holds 1115 reactions and 292 genes.

- H+ [vacuolar membrane] + phosphatidyl-L-serine (1-16:0, 2-18:1) [vacuolar membrane] + 0.0052083 holo_prot_P53037 [cytoplasm] → CO2 [vacuolar membrane] + phosphatidylethanolamine (1-16:0, 2-18:1) [vacuolar membrane]. PS decarboxylase (1-16:0, 2-18:1), vacuolar membrane (No1), encoded by PSD2 [YGR170W].
- H+ [vacuolar membrane] + phosphatidyl-L-serine (1-16:1, 2-18:1) [vacuolar membrane] + 0.0052083 holo_prot_P53037 [cytoplasm] → CO2 [vacuolar membrane] + phosphatidylethanolamine (1-16:1, 2-18:1) [vacuolar membrane]. PS decarboxylase (1-16:1, 2-18:1), vacuolar membrane (No1), encoded by PSD2 [YGR170W].
- H+ [vacuolar membrane] + phosphatidyl-L-serine (1-18:0, 2-18:1) [vacuolar membrane] + 0.0052083 holo_prot_P53037 [cytoplasm] → CO2 [vacuolar membrane] + phosphatidylethanolamine (1-18:0, 2-18:1) [vacuolar membrane]. PS decarboxylase (1-18:0, 2-18:1), vacuolar membrane (No1), encoded by PSD2 [YGR170W].
- H+ [vacuolar membrane] + phosphatidyl-L-serine (1-18:1, 2-18:1) [vacuolar membrane] + 0.0052083 holo_prot_P53037 [cytoplasm] → CO2 [vacuolar membrane] + phosphatidylethanolamine (1-18:1, 2-18:1) [vacuolar membrane]. PS decarboxylase (1-18:1, 2-18:1), vacuolar membrane (No1), encoded by PSD2 [YGR170W].
- phosphatidylcholine (1-16:0, 2-16:1) [cell envelope] + H2O [cell envelope] + 0.00029869 holo_prot_P36126 [cytoplasm] → choline [cell envelope] + H+ [cell envelope] + phosphatidate (1-16:0, 2-16:1) [cell envelope]. PC phospholipase D (1-16:0, 2-16:1), cell envelope (No1), encoded by SPO14 [YKR031C].
- H2O [cell envelope] + phosphatidylcholine (1-16:1, 2-16:1) [cell envelope] + 0.00029869 holo_prot_P36126 [cytoplasm] → choline [cell envelope] + H+ [cell envelope] + phosphatidate (1-16:1, 2-16:1) [cell envelope]. PC phospholipase D (1-16:1, 2-16:1), cell envelope (No1), encoded by SPO14 [YKR031C].
- H2O [cell envelope] + phosphatidylcholine (1-18:0, 2-16:1) [cell envelope] + 0.00029869 holo_prot_P36126 [cytoplasm] → choline [cell envelope] + H+ [cell envelope] + phosphatidate (1-18:0, 2-16:1) [cell envelope]. PC phospholipase D (1-18:0, 2-16:1), cell envelope (No1), encoded by SPO14 [YKR031C].
- H2O [cell envelope] + phosphatidylcholine (1-18:1, 2-16:1) [cell envelope] + 0.00029869 holo_prot_P36126 [cytoplasm] → choline [cell envelope] + H+ [cell envelope] + phosphatidate (1-18:1, 2-16:1) [cell envelope]. PC phospholipase D (1-18:1, 2-16:1), cell envelope (No1), encoded by SPO14 [YKR031C].
- H2O [cell envelope] + phosphatidylcholine (1-16:0, 2-18:1) [cell envelope] + 0.00029869 holo_prot_P36126 [cytoplasm] → choline [cell envelope] + H+ [cell envelope] + phosphatidate (1-16:0, 2-18:1) [cell envelope]. PC phospholipase D (1-16:0, 2-18:1), cell envelope (No1), encoded by SPO14 [YKR031C].
- H2O [cell envelope] + phosphatidylcholine (1-16:1, 2-18:1) [cell envelope] + 0.00029869 holo_prot_P36126 [cytoplasm] → choline [cell envelope] + H+ [cell envelope] + phosphatidate (1-16:1, 2-18:1) [cell envelope]. PC phospholipase D (1-16:1, 2-18:1), cell envelope (No1), encoded by SPO14 [YKR031C].
- H2O [cell envelope] + phosphatidylcholine (1-18:0, 2-18:1) [cell envelope] + 0.00029869 holo_prot_P36126 [cytoplasm] → choline [cell envelope] + H+ [cell envelope] + phosphatidate (1-18:0, 2-18:1) [cell envelope]. PC phospholipase D (1-18:0, 2-18:1), cell envelope (No1), encoded by SPO14 [YKR031C].
- H2O [cell envelope] + phosphatidylcholine (1-18:1, 2-18:1) [cell envelope] + 0.00029869 holo_prot_P36126 [cytoplasm] → choline [cell envelope] + H+ [cell envelope] + phosphatidate (1-18:1, 2-18:1) [cell envelope]. PC phospholipase D (1-18:1, 2-18:1), cell envelope (No1), encoded by SPO14 [YKR031C].
- H2O [vacuolar membrane] + 1,2-diacylglycerol 3-diphosphate (1-16:0, 2-16:1) [vacuolar membrane] + 2.8735e-06 holo_prot_Q05521 [cytoplasm] → phosphatidate (1-16:0, 2-16:1) [vacuolar membrane] + phosphate [vacuolar membrane] + H+ [vacuolar membrane]. DGPP phosphatase (1-16:0, 2-16:1), vacuolar membrane (No1), encoded by DPP1 [YDR284C].
- phosphatidate (1-16:0, 2-16:1) [vacuolar membrane] + H2O [vacuolar membrane] + 2.8735e-06 holo_prot_Q05521 [cytoplasm] → phosphate [vacuolar membrane] + diglyceride (1-16:0, 2-16:1) [vacuolar membrane]. PA phosphatase (1-16:0, 2-16:1), vacuolar membrane (No1), encoded by DPP1 [YDR284C].
- H2O [vacuolar membrane] + 1,2-diacylglycerol 3-diphosphate (1-16:1, 2-16:1) [vacuolar membrane] + 2.8735e-06 holo_prot_Q05521 [cytoplasm] → phosphate [vacuolar membrane] + phosphatidate (1-16:1, 2-16:1) [vacuolar membrane] + H+ [vacuolar membrane]. DGPP phosphatase (1-16:1, 2-16:1), vacuolar membrane (No1), encoded by DPP1 [YDR284C].
- H2O [vacuolar membrane] + phosphatidate (1-16:1, 2-16:1) [vacuolar membrane] + 2.8735e-06 holo_prot_Q05521 [cytoplasm] → phosphate [vacuolar membrane] + diglyceride (1-16:1, 2-16:1) [vacuolar membrane]. PA phosphatase (1-16:1, 2-16:1), vacuolar membrane (No1), encoded by DPP1 [YDR284C].
- H2O [vacuolar membrane] + 1,2-diacylglycerol 3-diphosphate (1-18:0, 2-16:1) [vacuolar membrane] + 2.8735e-06 holo_prot_Q05521 [cytoplasm] → phosphate [vacuolar membrane] + phosphatidate (1-18:0, 2-16:1) [vacuolar membrane] + H+ [vacuolar membrane]. DGPP phosphatase (1-18:0, 2-16:1), vacuolar membrane (No1), encoded by DPP1 [YDR284C].
- H2O [vacuolar membrane] + phosphatidate (1-18:0, 2-16:1) [vacuolar membrane] + 2.8735e-06 holo_prot_Q05521 [cytoplasm] → phosphate [vacuolar membrane] + diglyceride (1-18:0, 2-16:1) [vacuolar membrane]. PA phosphatase (1-18:0, 2-16:1), vacuolar membrane (No1), encoded by DPP1 [YDR284C].
- H2O [vacuolar membrane] + 1,2-diacylglycerol 3-diphosphate (1-18:1, 2-16:1) [vacuolar membrane] + 2.8735e-06 holo_prot_Q05521 [cytoplasm] → phosphate [vacuolar membrane] + phosphatidate (1-18:1, 2-16:1) [vacuolar membrane] + H+ [vacuolar membrane]. DGPP phosphatase (1-18:1, 2-16:1), vacuolar membrane (No1), encoded by DPP1 [YDR284C].
- H2O [vacuolar membrane] + phosphatidate (1-18:1, 2-16:1) [vacuolar membrane] + 2.8735e-06 holo_prot_Q05521 [cytoplasm] → phosphate [vacuolar membrane] + diglyceride (1-18:1, 2-16:1) [vacuolar membrane]. PA phosphatase (1-18:1, 2-16:1), vacuolar membrane (No1), encoded by DPP1 [YDR284C].
- H2O [vacuolar membrane] + 1,2-diacylglycerol 3-diphosphate (1-16:0, 2-18:1) [vacuolar membrane] + 2.8735e-06 holo_prot_Q05521 [cytoplasm] → phosphate [vacuolar membrane] + phosphatidate (1-16:0, 2-18:1) [vacuolar membrane] + H+ [vacuolar membrane]. DGPP phosphatase (1-16:0, 2-18:1), vacuolar membrane (No1), encoded by DPP1 [YDR284C].
- H2O [vacuolar membrane] + phosphatidate (1-16:0, 2-18:1) [vacuolar membrane] + 2.8735e-06 holo_prot_Q05521 [cytoplasm] → phosphate [vacuolar membrane] + diglyceride (1-16:0, 2-18:1) [vacuolar membrane]. PA phosphatase (1-16:0, 2-18:1), vacuolar membrane (No1), encoded by DPP1 [YDR284C].
- H2O [vacuolar membrane] + 1,2-diacylglycerol 3-diphosphate (1-16:1, 2-18:1) [vacuolar membrane] + 2.8735e-06 holo_prot_Q05521 [cytoplasm] → phosphate [vacuolar membrane] + phosphatidate (1-16:1, 2-18:1) [vacuolar membrane] + H+ [vacuolar membrane]. DGPP phosphatase (1-16:1, 2-18:1), vacuolar membrane (No1), encoded by DPP1 [YDR284C].
- H2O [vacuolar membrane] + phosphatidate (1-16:1, 2-18:1) [vacuolar membrane] + 2.8735e-06 holo_prot_Q05521 [cytoplasm] → phosphate [vacuolar membrane] + diglyceride (1-16:1, 2-18:1) [vacuolar membrane]. PA phosphatase (1-16:1, 2-18:1), vacuolar membrane (No1), encoded by DPP1 [YDR284C].
- H2O [vacuolar membrane] + 1,2-diacylglycerol 3-diphosphate (1-18:0, 2-18:1) [vacuolar membrane] + 2.8735e-06 holo_prot_Q05521 [cytoplasm] → phosphate [vacuolar membrane] + phosphatidate (1-18:0, 2-18:1) [vacuolar membrane] + H+ [vacuolar membrane]. DGPP phosphatase (1-18:0, 2-18:1), vacuolar membrane (No1), encoded by DPP1 [YDR284C].
- H2O [vacuolar membrane] + phosphatidate (1-18:0, 2-18:1) [vacuolar membrane] + 2.8735e-06 holo_prot_Q05521 [cytoplasm] → phosphate [vacuolar membrane] + diglyceride (1-18:0, 2-18:1) [vacuolar membrane]. PA phosphatase (1-18:0, 2-18:1), vacuolar membrane (No1), encoded by DPP1 [YDR284C].
- H2O [vacuolar membrane] + 1,2-diacylglycerol 3-diphosphate (1-18:1, 2-18:1) [vacuolar membrane] + 2.8735e-06 holo_prot_Q05521 [cytoplasm] → phosphate [vacuolar membrane] + phosphatidate (1-18:1, 2-18:1) [vacuolar membrane] + H+ [vacuolar membrane]. DGPP phosphatase (1-18:1, 2-18:1), vacuolar membrane (No1), encoded by DPP1 [YDR284C].
- H2O [vacuolar membrane] + phosphatidate (1-18:1, 2-18:1) [vacuolar membrane] + 2.8735e-06 holo_prot_Q05521 [cytoplasm] → phosphate [vacuolar membrane] + diglyceride (1-18:1, 2-18:1) [vacuolar membrane]. PA phosphatase (1-18:1, 2-18:1), vacuolar membrane (No1), encoded by DPP1 [YDR284C].
- H2O [vacuolar membrane] + 1-acyl-sn-glycerol 3-phosphate (16:0) [vacuolar membrane] + 2.8735e-06 holo_prot_Q05521 [cytoplasm] → phosphate [vacuolar membrane] + 1-monoglyceride (16:0) [vacuolar membrane]. lysoPA phosphatase (16:0), vacuolar membrane (No1), encoded by DPP1 [YDR284C].
- H2O [vacuolar membrane] + 1-acyl-sn-glycerol 3-phosphate (16:1) [vacuolar membrane] + 2.8735e-06 holo_prot_Q05521 [cytoplasm] → phosphate [vacuolar membrane] + 1-monoglyceride (16:1) [vacuolar membrane]. lysoPA phosphatase (16:1), vacuolar membrane (No1), encoded by DPP1 [YDR284C].
- H2O [vacuolar membrane] + 1-acyl-sn-glycerol 3-phosphate (18:0) [vacuolar membrane] + 2.8735e-06 holo_prot_Q05521 [cytoplasm] → phosphate [vacuolar membrane] + 1-monoglyceride (18:0) [vacuolar membrane]. lysoPA phosphatase (18:0), vacuolar membrane (No1), encoded by DPP1 [YDR284C].
- H2O [vacuolar membrane] + 1-acyl-sn-glycerol 3-phosphate (18:1) [vacuolar membrane] + 2.8735e-06 holo_prot_Q05521 [cytoplasm] → phosphate [vacuolar membrane] + 1-monoglyceride (18:1) [vacuolar membrane]. lysoPA phosphatase (18:1), vacuolar membrane (No1), encoded by DPP1 [YDR284C].
- triglyceride (1-16:0, 2-16:1, 3-16:0) + H2O → pmet_r_3264 in the lipid particle. TAG lipase (1-16:0, 2-16:1, 3-16:0), lipid particle (arm), encoded by LDH1 [YBR204C] or TGL4 [YKR089C] or TGL3 [YMR313C] or TGL5 [YOR081C] or ATG15 [YCR068W].
- 2.2584e-05 holo_prot_P38139 [cytoplasm] + pmet_r_3264 [lipid particle] → H+ [lipid particle] + palmitate [lipid particle] + diglyceride (1-16:0, 2-16:1) [lipid particle]. TAG lipase (1-16:0, 2-16:1, 3-16:0), lipid particle (No1), encoded by LDH1 [YBR204C].
- 2.2584e-05 holo_prot_P36165 [cytoplasm] + pmet_r_3264 [lipid particle] → H+ [lipid particle] + palmitate [lipid particle] + diglyceride (1-16:0, 2-16:1) [lipid particle]. TAG lipase (1-16:0, 2-16:1, 3-16:0), lipid particle (No2), encoded by TGL4 [YKR089C].
- 2.2584e-05 holo_prot_P40308 [cytoplasm] + pmet_r_3264 [lipid particle] → H+ [lipid particle] + palmitate [lipid particle] + diglyceride (1-16:0, 2-16:1) [lipid particle]. TAG lipase (1-16:0, 2-16:1, 3-16:0), lipid particle (No3), encoded by TGL3 [YMR313C].
- 2.2584e-05 holo_prot_Q12043 [cytoplasm] + pmet_r_3264 [lipid particle] → H+ [lipid particle] + palmitate [lipid particle] + diglyceride (1-16:0, 2-16:1) [lipid particle]. TAG lipase (1-16:0, 2-16:1, 3-16:0), lipid particle (No4), encoded by TGL5 [YOR081C].
- 2.2584e-05 holo_prot_P25641 [cytoplasm] + pmet_r_3264 [lipid particle] → H+ [lipid particle] + palmitate [lipid particle] + diglyceride (1-16:0, 2-16:1) [lipid particle]. TAG lipase (1-16:0, 2-16:1, 3-16:0), lipid particle (No5), encoded by ATG15 [YCR068W].
- triglyceride (1-16:0, 2-16:1, 3-16:1) + H2O → pmet_r_3265 in the lipid particle. TAG lipase (1-16:0, 2-16:1, 3-16:1), lipid particle (arm), encoded by LDH1 [YBR204C] or TGL4 [YKR089C] or TGL3 [YMR313C] or TGL5 [YOR081C].
- 2.2584e-05 holo_prot_P38139 [cytoplasm] + pmet_r_3265 [lipid particle] → H+ [lipid particle] + palmitoleate [lipid particle] + diglyceride (1-16:0, 2-16:1) [lipid particle]. TAG lipase (1-16:0, 2-16:1, 3-16:1), lipid particle (No1), encoded by LDH1 [YBR204C].
- 2.2584e-05 holo_prot_P36165 [cytoplasm] + pmet_r_3265 [lipid particle] → H+ [lipid particle] + palmitoleate [lipid particle] + diglyceride (1-16:0, 2-16:1) [lipid particle]. TAG lipase (1-16:0, 2-16:1, 3-16:1), lipid particle (No2), encoded by TGL4 [YKR089C].
- 2.2584e-05 holo_prot_P40308 [cytoplasm] + pmet_r_3265 [lipid particle] → H+ [lipid particle] + palmitoleate [lipid particle] + diglyceride (1-16:0, 2-16:1) [lipid particle]. TAG lipase (1-16:0, 2-16:1, 3-16:1), lipid particle (No3), encoded by TGL3 [YMR313C].
- 2.2584e-05 holo_prot_Q12043 [cytoplasm] + pmet_r_3265 [lipid particle] → H+ [lipid particle] + palmitoleate [lipid particle] + diglyceride (1-16:0, 2-16:1) [lipid particle]. TAG lipase (1-16:0, 2-16:1, 3-16:1), lipid particle (No4), encoded by TGL5 [YOR081C].
- triglyceride (1-16:0, 2-16:1, 3-18:0) + H2O → pmet_r_3266 in the lipid particle. TAG lipase (1-16:0, 2-16:1, 3-18:0), lipid particle (arm), encoded by LDH1 [YBR204C] or TGL4 [YKR089C] or TGL3 [YMR313C] or TGL5 [YOR081C].
- 2.2584e-05 holo_prot_P38139 [cytoplasm] + pmet_r_3266 [lipid particle] → H+ [lipid particle] + stearate [lipid particle] + diglyceride (1-16:0, 2-16:1) [lipid particle]. TAG lipase (1-16:0, 2-16:1, 3-18:0), lipid particle (No1), encoded by LDH1 [YBR204C].
- 2.2584e-05 holo_prot_P36165 [cytoplasm] + pmet_r_3266 [lipid particle] → H+ [lipid particle] + stearate [lipid particle] + diglyceride (1-16:0, 2-16:1) [lipid particle]. TAG lipase (1-16:0, 2-16:1, 3-18:0), lipid particle (No2), encoded by TGL4 [YKR089C].
- 2.2584e-05 holo_prot_P40308 [cytoplasm] + pmet_r_3266 [lipid particle] → H+ [lipid particle] + stearate [lipid particle] + diglyceride (1-16:0, 2-16:1) [lipid particle]. TAG lipase (1-16:0, 2-16:1, 3-18:0), lipid particle (No3), encoded by TGL3 [YMR313C].
- 2.2584e-05 holo_prot_Q12043 [cytoplasm] + pmet_r_3266 [lipid particle] → H+ [lipid particle] + stearate [lipid particle] + diglyceride (1-16:0, 2-16:1) [lipid particle]. TAG lipase (1-16:0, 2-16:1, 3-18:0), lipid particle (No4), encoded by TGL5 [YOR081C].
- triglyceride (1-16:0, 2-16:1, 3-18:1) + H2O → pmet_r_3267 in the lipid particle. TAG lipase (1-16:0, 2-16:1, 3-18:1), lipid particle (arm), encoded by LDH1 [YBR204C] or TGL4 [YKR089C] or TGL3 [YMR313C] or TGL5 [YOR081C].
- 2.2584e-05 holo_prot_P38139 [cytoplasm] + pmet_r_3267 [lipid particle] → H+ [lipid particle] + oleate [lipid particle] + diglyceride (1-16:0, 2-16:1) [lipid particle]. TAG lipase (1-16:0, 2-16:1, 3-18:1), lipid particle (No1), encoded by LDH1 [YBR204C].
- 2.2584e-05 holo_prot_P36165 [cytoplasm] + pmet_r_3267 [lipid particle] → H+ [lipid particle] + oleate [lipid particle] + diglyceride (1-16:0, 2-16:1) [lipid particle]. TAG lipase (1-16:0, 2-16:1, 3-18:1), lipid particle (No2), encoded by TGL4 [YKR089C].
- 2.2584e-05 holo_prot_P40308 [cytoplasm] + pmet_r_3267 [lipid particle] → H+ [lipid particle] + oleate [lipid particle] + diglyceride (1-16:0, 2-16:1) [lipid particle]. TAG lipase (1-16:0, 2-16:1, 3-18:1), lipid particle (No3), encoded by TGL3 [YMR313C].
- 2.2584e-05 holo_prot_Q12043 [cytoplasm] + pmet_r_3267 [lipid particle] → H+ [lipid particle] + oleate [lipid particle] + diglyceride (1-16:0, 2-16:1) [lipid particle]. TAG lipase (1-16:0, 2-16:1, 3-18:1), lipid particle (No4), encoded by TGL5 [YOR081C].
- triglyceride (1-16:1, 2-16:1, 3-16:0) + H2O → pmet_r_3268 in the lipid particle. TAG lipase (1-16:1, 2-16:1, 3-16:0), lipid particle (arm), encoded by LDH1 [YBR204C] or TGL4 [YKR089C] or TGL3 [YMR313C] or TGL5 [YOR081C].
- 2.2584e-05 holo_prot_P38139 [cytoplasm] + pmet_r_3268 [lipid particle] → H+ [lipid particle] + palmitate [lipid particle] + diglyceride (1-16:1, 2-16:1) [lipid particle]. TAG lipase (1-16:1, 2-16:1, 3-16:0), lipid particle (No1), encoded by LDH1 [YBR204C].
- 2.2584e-05 holo_prot_P36165 [cytoplasm] + pmet_r_3268 [lipid particle] → H+ [lipid particle] + palmitate [lipid particle] + diglyceride (1-16:1, 2-16:1) [lipid particle]. TAG lipase (1-16:1, 2-16:1, 3-16:0), lipid particle (No2), encoded by TGL4 [YKR089C].
- 2.2584e-05 holo_prot_P40308 [cytoplasm] + pmet_r_3268 [lipid particle] → H+ [lipid particle] + palmitate [lipid particle] + diglyceride (1-16:1, 2-16:1) [lipid particle]. TAG lipase (1-16:1, 2-16:1, 3-16:0), lipid particle (No3), encoded by TGL3 [YMR313C].
- 2.2584e-05 holo_prot_Q12043 [cytoplasm] + pmet_r_3268 [lipid particle] → H+ [lipid particle] + palmitate [lipid particle] + diglyceride (1-16:1, 2-16:1) [lipid particle]. TAG lipase (1-16:1, 2-16:1, 3-16:0), lipid particle (No4), encoded by TGL5 [YOR081C].
- triglyceride (1-16:1, 2-16:1, 3-16:1) + H2O → pmet_r_3269 in the lipid particle. TAG lipase (1-16:1, 2-16:1, 3-16:1), lipid particle (arm), encoded by LDH1 [YBR204C] or TGL4 [YKR089C] or TGL3 [YMR313C] or TGL5 [YOR081C].
- 2.2584e-05 holo_prot_P38139 [cytoplasm] + pmet_r_3269 [lipid particle] → H+ [lipid particle] + palmitoleate [lipid particle] + diglyceride (1-16:1, 2-16:1) [lipid particle]. TAG lipase (1-16:1, 2-16:1, 3-16:1), lipid particle (No1), encoded by LDH1 [YBR204C].
- 2.2584e-05 holo_prot_P36165 [cytoplasm] + pmet_r_3269 [lipid particle] → H+ [lipid particle] + palmitoleate [lipid particle] + diglyceride (1-16:1, 2-16:1) [lipid particle]. TAG lipase (1-16:1, 2-16:1, 3-16:1), lipid particle (No2), encoded by TGL4 [YKR089C].
- 2.2584e-05 holo_prot_P40308 [cytoplasm] + pmet_r_3269 [lipid particle] → H+ [lipid particle] + palmitoleate [lipid particle] + diglyceride (1-16:1, 2-16:1) [lipid particle]. TAG lipase (1-16:1, 2-16:1, 3-16:1), lipid particle (No3), encoded by TGL3 [YMR313C].
- 2.2584e-05 holo_prot_Q12043 [cytoplasm] + pmet_r_3269 [lipid particle] → H+ [lipid particle] + palmitoleate [lipid particle] + diglyceride (1-16:1, 2-16:1) [lipid particle]. TAG lipase (1-16:1, 2-16:1, 3-16:1), lipid particle (No4), encoded by TGL5 [YOR081C].
- triglyceride (1-16:1, 2-16:1, 3-18:0) + H2O → pmet_r_3270 in the lipid particle. TAG lipase (1-16:1, 2-16:1, 3-18:0), lipid particle (arm), encoded by LDH1 [YBR204C] or TGL4 [YKR089C] or TGL3 [YMR313C] or TGL5 [YOR081C].
- 2.2584e-05 holo_prot_P38139 [cytoplasm] + pmet_r_3270 [lipid particle] → H+ [lipid particle] + stearate [lipid particle] + diglyceride (1-16:1, 2-16:1) [lipid particle]. TAG lipase (1-16:1, 2-16:1, 3-18:0), lipid particle (No1), encoded by LDH1 [YBR204C].
- 2.2584e-05 holo_prot_P36165 [cytoplasm] + pmet_r_3270 [lipid particle] → H+ [lipid particle] + stearate [lipid particle] + diglyceride (1-16:1, 2-16:1) [lipid particle]. TAG lipase (1-16:1, 2-16:1, 3-18:0), lipid particle (No2), encoded by TGL4 [YKR089C].
- 2.2584e-05 holo_prot_P40308 [cytoplasm] + pmet_r_3270 [lipid particle] → H+ [lipid particle] + stearate [lipid particle] + diglyceride (1-16:1, 2-16:1) [lipid particle]. TAG lipase (1-16:1, 2-16:1, 3-18:0), lipid particle (No3), encoded by TGL3 [YMR313C].
- 2.2584e-05 holo_prot_Q12043 [cytoplasm] + pmet_r_3270 [lipid particle] → H+ [lipid particle] + stearate [lipid particle] + diglyceride (1-16:1, 2-16:1) [lipid particle]. TAG lipase (1-16:1, 2-16:1, 3-18:0), lipid particle (No4), encoded by TGL5 [YOR081C].
- triglyceride (1-16:1, 2-16:1, 3-18:1) + H2O → pmet_r_3271 in the lipid particle. TAG lipase (1-16:1, 2-16:1, 3-18:1), lipid particle (arm), encoded by LDH1 [YBR204C] or TGL4 [YKR089C] or TGL3 [YMR313C] or TGL5 [YOR081C].
- 2.2584e-05 holo_prot_P38139 [cytoplasm] + pmet_r_3271 [lipid particle] → H+ [lipid particle] + oleate [lipid particle] + diglyceride (1-16:1, 2-16:1) [lipid particle]. TAG lipase (1-16:1, 2-16:1, 3-18:1), lipid particle (No1), encoded by LDH1 [YBR204C].
- 2.2584e-05 holo_prot_P36165 [cytoplasm] + pmet_r_3271 [lipid particle] → H+ [lipid particle] + oleate [lipid particle] + diglyceride (1-16:1, 2-16:1) [lipid particle]. TAG lipase (1-16:1, 2-16:1, 3-18:1), lipid particle (No2), encoded by TGL4 [YKR089C].
- 2.2584e-05 holo_prot_P40308 [cytoplasm] + pmet_r_3271 [lipid particle] → H+ [lipid particle] + oleate [lipid particle] + diglyceride (1-16:1, 2-16:1) [lipid particle]. TAG lipase (1-16:1, 2-16:1, 3-18:1), lipid particle (No3), encoded by TGL3 [YMR313C].
- 2.2584e-05 holo_prot_Q12043 [cytoplasm] + pmet_r_3271 [lipid particle] → H+ [lipid particle] + oleate [lipid particle] + diglyceride (1-16:1, 2-16:1) [lipid particle]. TAG lipase (1-16:1, 2-16:1, 3-18:1), lipid particle (No4), encoded by TGL5 [YOR081C].
- triglyceride (1-18:0, 2-16:1, 3-16:0) + H2O → pmet_r_3272 in the lipid particle. TAG lipase (1-18:0, 2-16:1, 3-16:0), lipid particle (arm), encoded by LDH1 [YBR204C] or TGL4 [YKR089C] or TGL3 [YMR313C] or TGL5 [YOR081C].
- 2.2584e-05 holo_prot_P38139 [cytoplasm] + pmet_r_3272 [lipid particle] → H+ [lipid particle] + palmitate [lipid particle] + diglyceride (1-18:0, 2-16:1) [lipid particle]. TAG lipase (1-18:0, 2-16:1, 3-16:0), lipid particle (No1), encoded by LDH1 [YBR204C].
- 2.2584e-05 holo_prot_P36165 [cytoplasm] + pmet_r_3272 [lipid particle] → H+ [lipid particle] + palmitate [lipid particle] + diglyceride (1-18:0, 2-16:1) [lipid particle]. TAG lipase (1-18:0, 2-16:1, 3-16:0), lipid particle (No2), encoded by TGL4 [YKR089C].
- 2.2584e-05 holo_prot_P40308 [cytoplasm] + pmet_r_3272 [lipid particle] → H+ [lipid particle] + palmitate [lipid particle] + diglyceride (1-18:0, 2-16:1) [lipid particle]. TAG lipase (1-18:0, 2-16:1, 3-16:0), lipid particle (No3), encoded by TGL3 [YMR313C].
- 2.2584e-05 holo_prot_Q12043 [cytoplasm] + pmet_r_3272 [lipid particle] → H+ [lipid particle] + palmitate [lipid particle] + diglyceride (1-18:0, 2-16:1) [lipid particle]. TAG lipase (1-18:0, 2-16:1, 3-16:0), lipid particle (No4), encoded by TGL5 [YOR081C].
- triglyceride (1-18:0, 2-16:1, 3-16:1) + H2O → pmet_r_3273 in the lipid particle. TAG lipase (1-18:0, 2-16:1, 3-16:1), lipid particle (arm), encoded by LDH1 [YBR204C] or TGL4 [YKR089C] or TGL3 [YMR313C] or TGL5 [YOR081C].
- 2.2584e-05 holo_prot_P38139 [cytoplasm] + pmet_r_3273 [lipid particle] → H+ [lipid particle] + palmitoleate [lipid particle] + diglyceride (1-18:0, 2-16:1) [lipid particle]. TAG lipase (1-18:0, 2-16:1, 3-16:1), lipid particle (No1), encoded by LDH1 [YBR204C].
- 2.2584e-05 holo_prot_P36165 [cytoplasm] + pmet_r_3273 [lipid particle] → H+ [lipid particle] + palmitoleate [lipid particle] + diglyceride (1-18:0, 2-16:1) [lipid particle]. TAG lipase (1-18:0, 2-16:1, 3-16:1), lipid particle (No2), encoded by TGL4 [YKR089C].
- 2.2584e-05 holo_prot_P40308 [cytoplasm] + pmet_r_3273 [lipid particle] → H+ [lipid particle] + palmitoleate [lipid particle] + diglyceride (1-18:0, 2-16:1) [lipid particle]. TAG lipase (1-18:0, 2-16:1, 3-16:1), lipid particle (No3), encoded by TGL3 [YMR313C].
- 2.2584e-05 holo_prot_Q12043 [cytoplasm] + pmet_r_3273 [lipid particle] → H+ [lipid particle] + palmitoleate [lipid particle] + diglyceride (1-18:0, 2-16:1) [lipid particle]. TAG lipase (1-18:0, 2-16:1, 3-16:1), lipid particle (No4), encoded by TGL5 [YOR081C].
- triglyceride (1-18:0, 2-16:1, 3-18:0) + H2O → pmet_r_3274 in the lipid particle. TAG lipase (1-18:0, 2-16:1, 3-18:0), lipid particle (arm), encoded by LDH1 [YBR204C] or TGL4 [YKR089C] or TGL3 [YMR313C] or TGL5 [YOR081C].
- 2.2584e-05 holo_prot_P38139 [cytoplasm] + pmet_r_3274 [lipid particle] → H+ [lipid particle] + stearate [lipid particle] + diglyceride (1-18:0, 2-16:1) [lipid particle]. TAG lipase (1-18:0, 2-16:1, 3-18:0), lipid particle (No1), encoded by LDH1 [YBR204C].
- 2.2584e-05 holo_prot_P36165 [cytoplasm] + pmet_r_3274 [lipid particle] → H+ [lipid particle] + stearate [lipid particle] + diglyceride (1-18:0, 2-16:1) [lipid particle]. TAG lipase (1-18:0, 2-16:1, 3-18:0), lipid particle (No2), encoded by TGL4 [YKR089C].
- 2.2584e-05 holo_prot_P40308 [cytoplasm] + pmet_r_3274 [lipid particle] → H+ [lipid particle] + stearate [lipid particle] + diglyceride (1-18:0, 2-16:1) [lipid particle]. TAG lipase (1-18:0, 2-16:1, 3-18:0), lipid particle (No3), encoded by TGL3 [YMR313C].
- 2.2584e-05 holo_prot_Q12043 [cytoplasm] + pmet_r_3274 [lipid particle] → H+ [lipid particle] + stearate [lipid particle] + diglyceride (1-18:0, 2-16:1) [lipid particle]. TAG lipase (1-18:0, 2-16:1, 3-18:0), lipid particle (No4), encoded by TGL5 [YOR081C].
- triglyceride (1-18:0, 2-16:1, 3-18:1) + H2O → pmet_r_3275 in the lipid particle. TAG lipase (1-18:0, 2-16:1, 3-18:1), lipid particle (arm), encoded by LDH1 [YBR204C] or TGL4 [YKR089C] or TGL3 [YMR313C] or TGL5 [YOR081C].
- 2.2584e-05 holo_prot_P38139 [cytoplasm] + pmet_r_3275 [lipid particle] → H+ [lipid particle] + oleate [lipid particle] + diglyceride (1-18:0, 2-16:1) [lipid particle]. TAG lipase (1-18:0, 2-16:1, 3-18:1), lipid particle (No1), encoded by LDH1 [YBR204C].
- 2.2584e-05 holo_prot_P36165 [cytoplasm] + pmet_r_3275 [lipid particle] → H+ [lipid particle] + oleate [lipid particle] + diglyceride (1-18:0, 2-16:1) [lipid particle]. TAG lipase (1-18:0, 2-16:1, 3-18:1), lipid particle (No2), encoded by TGL4 [YKR089C].
- 2.2584e-05 holo_prot_P40308 [cytoplasm] + pmet_r_3275 [lipid particle] → H+ [lipid particle] + oleate [lipid particle] + diglyceride (1-18:0, 2-16:1) [lipid particle]. TAG lipase (1-18:0, 2-16:1, 3-18:1), lipid particle (No3), encoded by TGL3 [YMR313C].
- 2.2584e-05 holo_prot_Q12043 [cytoplasm] + pmet_r_3275 [lipid particle] → H+ [lipid particle] + oleate [lipid particle] + diglyceride (1-18:0, 2-16:1) [lipid particle]. TAG lipase (1-18:0, 2-16:1, 3-18:1), lipid particle (No4), encoded by TGL5 [YOR081C].
- triglyceride (1-18:1, 2-16:1, 3-16:0) + H2O → pmet_r_3276 in the lipid particle. TAG lipase (1-18:1, 2-16:1, 3-16:0), lipid particle (arm), encoded by LDH1 [YBR204C] or TGL4 [YKR089C] or TGL3 [YMR313C] or TGL5 [YOR081C].
- 2.2584e-05 holo_prot_P38139 [cytoplasm] + pmet_r_3276 [lipid particle] → H+ [lipid particle] + palmitate [lipid particle] + diglyceride (1-18:1, 2-16:1) [lipid particle]. TAG lipase (1-18:1, 2-16:1, 3-16:0), lipid particle (No1), encoded by LDH1 [YBR204C].
- 2.2584e-05 holo_prot_P36165 [cytoplasm] + pmet_r_3276 [lipid particle] → H+ [lipid particle] + palmitate [lipid particle] + diglyceride (1-18:1, 2-16:1) [lipid particle]. TAG lipase (1-18:1, 2-16:1, 3-16:0), lipid particle (No2), encoded by TGL4 [YKR089C].
- 2.2584e-05 holo_prot_P40308 [cytoplasm] + pmet_r_3276 [lipid particle] → H+ [lipid particle] + palmitate [lipid particle] + diglyceride (1-18:1, 2-16:1) [lipid particle]. TAG lipase (1-18:1, 2-16:1, 3-16:0), lipid particle (No3), encoded by TGL3 [YMR313C].
- 2.2584e-05 holo_prot_Q12043 [cytoplasm] + pmet_r_3276 [lipid particle] → H+ [lipid particle] + palmitate [lipid particle] + diglyceride (1-18:1, 2-16:1) [lipid particle]. TAG lipase (1-18:1, 2-16:1, 3-16:0), lipid particle (No4), encoded by TGL5 [YOR081C].
- triglyceride (1-18:1, 2-16:1, 3-16:1) + H2O → pmet_r_3277 in the lipid particle. TAG lipase (1-18:1, 2-16:1, 3-16:1), lipid particle (arm), encoded by LDH1 [YBR204C] or TGL4 [YKR089C] or TGL3 [YMR313C] or TGL5 [YOR081C].
- 2.2584e-05 holo_prot_P38139 [cytoplasm] + pmet_r_3277 [lipid particle] → H+ [lipid particle] + palmitoleate [lipid particle] + diglyceride (1-18:1, 2-16:1) [lipid particle]. TAG lipase (1-18:1, 2-16:1, 3-16:1), lipid particle (No1), encoded by LDH1 [YBR204C].
- 2.2584e-05 holo_prot_P36165 [cytoplasm] + pmet_r_3277 [lipid particle] → H+ [lipid particle] + palmitoleate [lipid particle] + diglyceride (1-18:1, 2-16:1) [lipid particle]. TAG lipase (1-18:1, 2-16:1, 3-16:1), lipid particle (No2), encoded by TGL4 [YKR089C].
- 2.2584e-05 holo_prot_P40308 [cytoplasm] + pmet_r_3277 [lipid particle] → H+ [lipid particle] + palmitoleate [lipid particle] + diglyceride (1-18:1, 2-16:1) [lipid particle]. TAG lipase (1-18:1, 2-16:1, 3-16:1), lipid particle (No3), encoded by TGL3 [YMR313C].
- 2.2584e-05 holo_prot_Q12043 [cytoplasm] + pmet_r_3277 [lipid particle] → H+ [lipid particle] + palmitoleate [lipid particle] + diglyceride (1-18:1, 2-16:1) [lipid particle]. TAG lipase (1-18:1, 2-16:1, 3-16:1), lipid particle (No4), encoded by TGL5 [YOR081C].
- triglyceride (1-18:1, 2-16:1, 3-18:0) + H2O → pmet_r_3278 in the lipid particle. TAG lipase (1-18:1, 2-16:1, 3-18:0), lipid particle (arm), encoded by LDH1 [YBR204C] or TGL4 [YKR089C] or TGL3 [YMR313C] or TGL5 [YOR081C].
- 2.2584e-05 holo_prot_P38139 [cytoplasm] + pmet_r_3278 [lipid particle] → H+ [lipid particle] + stearate [lipid particle] + diglyceride (1-18:1, 2-16:1) [lipid particle]. TAG lipase (1-18:1, 2-16:1, 3-18:0), lipid particle (No1), encoded by LDH1 [YBR204C].
- 2.2584e-05 holo_prot_P36165 [cytoplasm] + pmet_r_3278 [lipid particle] → H+ [lipid particle] + stearate [lipid particle] + diglyceride (1-18:1, 2-16:1) [lipid particle]. TAG lipase (1-18:1, 2-16:1, 3-18:0), lipid particle (No2), encoded by TGL4 [YKR089C].
- 2.2584e-05 holo_prot_P40308 [cytoplasm] + pmet_r_3278 [lipid particle] → H+ [lipid particle] + stearate [lipid particle] + diglyceride (1-18:1, 2-16:1) [lipid particle]. TAG lipase (1-18:1, 2-16:1, 3-18:0), lipid particle (No3), encoded by TGL3 [YMR313C].
- 2.2584e-05 holo_prot_Q12043 [cytoplasm] + pmet_r_3278 [lipid particle] → H+ [lipid particle] + stearate [lipid particle] + diglyceride (1-18:1, 2-16:1) [lipid particle]. TAG lipase (1-18:1, 2-16:1, 3-18:0), lipid particle (No4), encoded by TGL5 [YOR081C].
- triglyceride (1-18:1, 2-16:1, 3-18:1) + H2O → pmet_r_3279 in the lipid particle. TAG lipase (1-18:1, 2-16:1, 3-18:1), lipid particle (arm), encoded by LDH1 [YBR204C] or TGL4 [YKR089C] or TGL3 [YMR313C] or TGL5 [YOR081C].
- 2.2584e-05 holo_prot_P38139 [cytoplasm] + pmet_r_3279 [lipid particle] → H+ [lipid particle] + oleate [lipid particle] + diglyceride (1-18:1, 2-16:1) [lipid particle]. TAG lipase (1-18:1, 2-16:1, 3-18:1), lipid particle (No1), encoded by LDH1 [YBR204C].
- 2.2584e-05 holo_prot_P36165 [cytoplasm] + pmet_r_3279 [lipid particle] → H+ [lipid particle] + oleate [lipid particle] + diglyceride (1-18:1, 2-16:1) [lipid particle]. TAG lipase (1-18:1, 2-16:1, 3-18:1), lipid particle (No2), encoded by TGL4 [YKR089C].
- 2.2584e-05 holo_prot_P40308 [cytoplasm] + pmet_r_3279 [lipid particle] → H+ [lipid particle] + oleate [lipid particle] + diglyceride (1-18:1, 2-16:1) [lipid particle]. TAG lipase (1-18:1, 2-16:1, 3-18:1), lipid particle (No3), encoded by TGL3 [YMR313C].
- 2.2584e-05 holo_prot_Q12043 [cytoplasm] + pmet_r_3279 [lipid particle] → H+ [lipid particle] + oleate [lipid particle] + diglyceride (1-18:1, 2-16:1) [lipid particle]. TAG lipase (1-18:1, 2-16:1, 3-18:1), lipid particle (No4), encoded by TGL5 [YOR081C].
- triglyceride (1-16:0, 2-18:1, 3-16:0) + H2O → pmet_r_3280 in the lipid particle. TAG lipase (1-16:0, 2-18:1, 3-16:0), lipid particle (arm), encoded by LDH1 [YBR204C] or TGL4 [YKR089C] or TGL3 [YMR313C] or TGL5 [YOR081C].
- 2.2584e-05 holo_prot_P38139 [cytoplasm] + pmet_r_3280 [lipid particle] → H+ [lipid particle] + palmitate [lipid particle] + diglyceride (1-16:0, 2-18:1) [lipid particle]. TAG lipase (1-16:0, 2-18:1, 3-16:0), lipid particle (No1), encoded by LDH1 [YBR204C].
- 2.2584e-05 holo_prot_P36165 [cytoplasm] + pmet_r_3280 [lipid particle] → H+ [lipid particle] + palmitate [lipid particle] + diglyceride (1-16:0, 2-18:1) [lipid particle]. TAG lipase (1-16:0, 2-18:1, 3-16:0), lipid particle (No2), encoded by TGL4 [YKR089C].
- 2.2584e-05 holo_prot_P40308 [cytoplasm] + pmet_r_3280 [lipid particle] → H+ [lipid particle] + palmitate [lipid particle] + diglyceride (1-16:0, 2-18:1) [lipid particle]. TAG lipase (1-16:0, 2-18:1, 3-16:0), lipid particle (No3), encoded by TGL3 [YMR313C].
- 2.2584e-05 holo_prot_Q12043 [cytoplasm] + pmet_r_3280 [lipid particle] → H+ [lipid particle] + palmitate [lipid particle] + diglyceride (1-16:0, 2-18:1) [lipid particle]. TAG lipase (1-16:0, 2-18:1, 3-16:0), lipid particle (No4), encoded by TGL5 [YOR081C].
- triglyceride (1-16:0, 2-18:1, 3-16:1) + H2O → pmet_r_3281 in the lipid particle. TAG lipase (1-16:0, 2-18:1, 3-16:1), lipid particle (arm), encoded by LDH1 [YBR204C] or TGL4 [YKR089C] or TGL3 [YMR313C] or TGL5 [YOR081C].
- 2.2584e-05 holo_prot_P38139 [cytoplasm] + pmet_r_3281 [lipid particle] → H+ [lipid particle] + palmitoleate [lipid particle] + diglyceride (1-16:0, 2-18:1) [lipid particle]. TAG lipase (1-16:0, 2-18:1, 3-16:1), lipid particle (No1), encoded by LDH1 [YBR204C].
- 2.2584e-05 holo_prot_P36165 [cytoplasm] + pmet_r_3281 [lipid particle] → H+ [lipid particle] + palmitoleate [lipid particle] + diglyceride (1-16:0, 2-18:1) [lipid particle]. TAG lipase (1-16:0, 2-18:1, 3-16:1), lipid particle (No2), encoded by TGL4 [YKR089C].
- 2.2584e-05 holo_prot_P40308 [cytoplasm] + pmet_r_3281 [lipid particle] → H+ [lipid particle] + palmitoleate [lipid particle] + diglyceride (1-16:0, 2-18:1) [lipid particle]. TAG lipase (1-16:0, 2-18:1, 3-16:1), lipid particle (No3), encoded by TGL3 [YMR313C].
- 2.2584e-05 holo_prot_Q12043 [cytoplasm] + pmet_r_3281 [lipid particle] → H+ [lipid particle] + palmitoleate [lipid particle] + diglyceride (1-16:0, 2-18:1) [lipid particle]. TAG lipase (1-16:0, 2-18:1, 3-16:1), lipid particle (No4), encoded by TGL5 [YOR081C].
- triglyceride (1-16:0, 2-18:1, 3-18:0) + H2O → pmet_r_3282 in the lipid particle. TAG lipase (1-16:0, 2-18:1, 3-18:0), lipid particle (arm), encoded by LDH1 [YBR204C] or TGL4 [YKR089C] or TGL3 [YMR313C] or TGL5 [YOR081C].
- 2.2584e-05 holo_prot_P38139 [cytoplasm] + pmet_r_3282 [lipid particle] → H+ [lipid particle] + stearate [lipid particle] + diglyceride (1-16:0, 2-18:1) [lipid particle]. TAG lipase (1-16:0, 2-18:1, 3-18:0), lipid particle (No1), encoded by LDH1 [YBR204C].
- 2.2584e-05 holo_prot_P36165 [cytoplasm] + pmet_r_3282 [lipid particle] → H+ [lipid particle] + stearate [lipid particle] + diglyceride (1-16:0, 2-18:1) [lipid particle]. TAG lipase (1-16:0, 2-18:1, 3-18:0), lipid particle (No2), encoded by TGL4 [YKR089C].
- 2.2584e-05 holo_prot_P40308 [cytoplasm] + pmet_r_3282 [lipid particle] → H+ [lipid particle] + stearate [lipid particle] + diglyceride (1-16:0, 2-18:1) [lipid particle]. TAG lipase (1-16:0, 2-18:1, 3-18:0), lipid particle (No3), encoded by TGL3 [YMR313C].
- 2.2584e-05 holo_prot_Q12043 [cytoplasm] + pmet_r_3282 [lipid particle] → H+ [lipid particle] + stearate [lipid particle] + diglyceride (1-16:0, 2-18:1) [lipid particle]. TAG lipase (1-16:0, 2-18:1, 3-18:0), lipid particle (No4), encoded by TGL5 [YOR081C].
- triglyceride (1-16:0, 2-18:1, 3-18:1) + H2O → pmet_r_3283 in the lipid particle. TAG lipase (1-16:0, 2-18:1, 3-18:1), lipid particle (arm), encoded by LDH1 [YBR204C] or TGL4 [YKR089C] or TGL3 [YMR313C] or TGL5 [YOR081C].
- 2.2584e-05 holo_prot_P38139 [cytoplasm] + pmet_r_3283 [lipid particle] → H+ [lipid particle] + oleate [lipid particle] + diglyceride (1-16:0, 2-18:1) [lipid particle]. TAG lipase (1-16:0, 2-18:1, 3-18:1), lipid particle (No1), encoded by LDH1 [YBR204C].
- 2.2584e-05 holo_prot_P36165 [cytoplasm] + pmet_r_3283 [lipid particle] → H+ [lipid particle] + oleate [lipid particle] + diglyceride (1-16:0, 2-18:1) [lipid particle]. TAG lipase (1-16:0, 2-18:1, 3-18:1), lipid particle (No2), encoded by TGL4 [YKR089C].
- 2.2584e-05 holo_prot_P40308 [cytoplasm] + pmet_r_3283 [lipid particle] → H+ [lipid particle] + oleate [lipid particle] + diglyceride (1-16:0, 2-18:1) [lipid particle]. TAG lipase (1-16:0, 2-18:1, 3-18:1), lipid particle (No3), encoded by TGL3 [YMR313C].
- 2.2584e-05 holo_prot_Q12043 [cytoplasm] + pmet_r_3283 [lipid particle] → H+ [lipid particle] + oleate [lipid particle] + diglyceride (1-16:0, 2-18:1) [lipid particle]. TAG lipase (1-16:0, 2-18:1, 3-18:1), lipid particle (No4), encoded by TGL5 [YOR081C].
- triglyceride (1-16:1, 2-18:1, 3-16:0) + H2O → pmet_r_3284 in the lipid particle. TAG lipase (1-16:1, 2-18:1, 3-16:0), lipid particle (arm), encoded by LDH1 [YBR204C] or TGL4 [YKR089C] or TGL3 [YMR313C] or TGL5 [YOR081C].
- 2.2584e-05 holo_prot_P38139 [cytoplasm] + pmet_r_3284 [lipid particle] → H+ [lipid particle] + palmitate [lipid particle] + diglyceride (1-16:1, 2-18:1) [lipid particle]. TAG lipase (1-16:1, 2-18:1, 3-16:0), lipid particle (No1), encoded by LDH1 [YBR204C].
- 2.2584e-05 holo_prot_P36165 [cytoplasm] + pmet_r_3284 [lipid particle] → H+ [lipid particle] + palmitate [lipid particle] + diglyceride (1-16:1, 2-18:1) [lipid particle]. TAG lipase (1-16:1, 2-18:1, 3-16:0), lipid particle (No2), encoded by TGL4 [YKR089C].
- 2.2584e-05 holo_prot_P40308 [cytoplasm] + pmet_r_3284 [lipid particle] → H+ [lipid particle] + palmitate [lipid particle] + diglyceride (1-16:1, 2-18:1) [lipid particle]. TAG lipase (1-16:1, 2-18:1, 3-16:0), lipid particle (No3), encoded by TGL3 [YMR313C].
- 2.2584e-05 holo_prot_Q12043 [cytoplasm] + pmet_r_3284 [lipid particle] → H+ [lipid particle] + palmitate [lipid particle] + diglyceride (1-16:1, 2-18:1) [lipid particle]. TAG lipase (1-16:1, 2-18:1, 3-16:0), lipid particle (No4), encoded by TGL5 [YOR081C].
- triglyceride (1-16:1, 2-18:1, 3-16:1) + H2O → pmet_r_3285 in the lipid particle. TAG lipase (1-16:1, 2-18:1, 3-16:1), lipid particle (arm), encoded by LDH1 [YBR204C] or TGL4 [YKR089C] or TGL3 [YMR313C] or TGL5 [YOR081C].
- 2.2584e-05 holo_prot_P38139 [cytoplasm] + pmet_r_3285 [lipid particle] → H+ [lipid particle] + palmitoleate [lipid particle] + diglyceride (1-16:1, 2-18:1) [lipid particle]. TAG lipase (1-16:1, 2-18:1, 3-16:1), lipid particle (No1), encoded by LDH1 [YBR204C].
- 2.2584e-05 holo_prot_P36165 [cytoplasm] + pmet_r_3285 [lipid particle] → H+ [lipid particle] + palmitoleate [lipid particle] + diglyceride (1-16:1, 2-18:1) [lipid particle]. TAG lipase (1-16:1, 2-18:1, 3-16:1), lipid particle (No2), encoded by TGL4 [YKR089C].
- 2.2584e-05 holo_prot_P40308 [cytoplasm] + pmet_r_3285 [lipid particle] → H+ [lipid particle] + palmitoleate [lipid particle] + diglyceride (1-16:1, 2-18:1) [lipid particle]. TAG lipase (1-16:1, 2-18:1, 3-16:1), lipid particle (No3), encoded by TGL3 [YMR313C].